Serine biosynthesis in Telmatocola sphagniphila SP2T

Genome GCF_018398935.1 (Planctomycetota); 3 of 4 orthologous groups present.

- SerA, Phosphoglycerate dehydrogenase (COG0111; EC 1.1.1.95): KIH39_RS02990 (WP_213497789.1, 327 aa), KIH39_RS16795 (WP_213494378.1, 540 aa)
- SerB, Phosphoserine phosphatase (COG0560; EC 3.1.3.3): KIH39_RS07510 (WP_213498709.1, 549 aa)
- GlyA, Glycine/serine hydroxymethyltransferase (COG0112; EC 2.1.2.1): KIH39_RS04120 (WP_213498001.1, 415 aa)
Not found in this genome: SerC (COG1932)
